A KEGG organism pathway
Organism: Aristophania vespae (Prokaryotes > Bacteria > Alphaproteobacteria > Aristophania)
Derived from the reference map by orthology, which does not show that the pathway is active here.

Reaction sequence 1 (genes listed for only part of it)
1) D-Fructose 6-phosphate => D-Glucosamine 6-phosphate. Reaction R00768. No gene is listed for this step.
2) D-Glucosamine 6-phosphate <=> alpha-D-Glucosamine 1-phosphate. alpha-D-Glucosamine 1-phosphate <=> D-Glucosamine 6-phosphate (R02060, EC 5.4.2.10). Catalysed by phosphoglucosamine mutase: GT348_02240.
3) alpha-D-Glucosamine 1-phosphate => N-Acetyl-alpha-D-glucosamine 1-phosphate. Acetyl-CoA + alpha-D-Glucosamine 1-phosphate <=> CoA + N-Acetyl-alpha-D-glucosamine 1-phosphate (R05332, EC 2.3.1.157). Catalysed by bifunctional UDP-N-acetylglucosamine pyrophosphorylase / glucosamine-1-phosphate N-acetyltransferase: glmU (GT348_04220).
4) N-Acetyl-alpha-D-glucosamine 1-phosphate => UDP-N-acetyl-alpha-D-glucosamine. UTP + N-Acetyl-alpha-D-glucosamine 1-phosphate <=> Diphosphate + UDP-N-acetyl-alpha-D-glucosamine (R00416, EC 2.7.7.23). Catalysed by bifunctional UDP-N-acetylglucosamine pyrophosphorylase / glucosamine-1-phosphate N-acetyltransferase: glmU.
5) UDP-N-acetyl-alpha-D-glucosamine => UDP-N-acetyl-3-(1-carboxyvinyl)-D-glucosamine. Phosphoenolpyruvate + UDP-N-acetyl-alpha-D-glucosamine <=> UDP-N-acetyl-3-(1-carboxyvinyl)-D-glucosamine + Orthophosphate (R00660, EC 2.5.1.7). Catalysed by UDP-N-acetylglucosamine 1-carboxyvinyltransferase: murA (GT348_06910).
6) UDP-N-acetyl-3-(1-carboxyvinyl)-D-glucosamine => UDP-N-acetylmuramate. UDP-N-acetylmuramate + NAD+ <=> UDP-N-acetyl-3-(1-carboxyvinyl)-D-glucosamine + NADH + H+ (R03191, EC 1.3.1.98). Catalysed by UDP-N-acetylmuramate dehydrogenase: murB (GT348_05305). Alternatively: UDP-N-acetylmuramate + NADP+ <=> UDP-N-acetyl-3-(1-carboxyvinyl)-D-glucosamine + NADPH + H+ (R03192, EC 1.3.1.98). Catalysed by UDP-N-acetylmuramate dehydrogenase: murB.

Reaction sequence 2 (genes listed for only part of it)
1) alpha-D-Glucose => alpha-D-Glucose 6-phosphate. ATP + alpha-D-Glucose <=> ADP + alpha-D-Glucose 6-phosphate (R01786, EC 2.7.1.2). Catalysed by glucokinase: glk (GT348_04060).
2) alpha-D-Glucose 6-phosphate <=> D-Glucose 1-phosphate. Reaction R00959. No gene is listed for this step.
3) D-Glucose 1-phosphate <=> UDP-glucose. UTP + D-Glucose 1-phosphate <=> Diphosphate + UDP-glucose (R00289, EC 2.7.7.9). Catalysed by UTP--glucose-1-phosphate uridylyltransferase: GT348_01875, GT348_04855.

Reaction sequence 3 (genes listed for only part of it)
1) D-Fructose 6-phosphate <=> D-Mannose 6-phosphate. D-Mannose 6-phosphate <=> D-Fructose 6-phosphate (R00772, EC 5.3.1.8). Catalysed by mannose-1-phosphate guanylyltransferase / mannose-6-phosphate isomerase: GT348_01505.
2) D-Mannose 6-phosphate <=> D-Mannose 1-phosphate. Reaction R01818. No gene is listed for this step.
3) D-Mannose 1-phosphate <=> GDP-mannose. GTP + D-Mannose 1-phosphate <=> Diphosphate + GDP-mannose (R00885, EC 2.7.7.13). Catalysed by mannose-1-phosphate guanylyltransferase / mannose-6-phosphate isomerase: GT348_01505.

Further reactions
UDP-glucuronate <=> UDP-D-galacturonate (R01385, EC 5.1.3.6). Catalysed by UDP-glucuronate 4-epimerase: GT348_00165.
UDP-glucose <=> UDP-alpha-D-galactose (R00291, EC 5.1.3.2). Catalysed by UDP-glucose 4-epimerase: galE (GT348_04125).
D-Glucosamine 6-phosphate => D-Fructose 6-phosphate. D-Glucosamine 6-phosphate + H2O <=> D-Fructose 6-phosphate + Ammonia (R00765, EC 3.5.99.6). Catalysed by glucosamine-6-phosphate deaminase: nagB (GT348_07460).
alpha-D-Glucose 6-phosphate <=> beta-D-Fructose 6-phosphate (R02740, EC 5.3.1.9). Catalysed by transaldolase / glucose-6-phosphate isomerase: GT348_02285.
alpha-D-Glucose 6-phosphate <=> D-Fructose 6-phosphate (R13199, EC 5.3.1.9). Catalysed by transaldolase / glucose-6-phosphate isomerase: GT348_02285.
D-Glucose 1-phosphate => dTDP-glucose. dTTP + D-Glucose 1-phosphate <=> Diphosphate + dTDP-glucose (R02328, EC 2.7.7.24). Catalysed by glucose-1-phosphate thymidylyltransferase: rfbA (GT348_08445).
D-Fructose => D-Fructose 6-phosphate. ATP + D-Fructose <=> ADP + D-Fructose 6-phosphate (R00760, EC 2.7.1.4). Catalysed by fructokinase: GT348_08615.

Name of this pathway: Amino sugar and nucleotide sugar metabolism - Aristophania vespae
KEGG pathway bomb00520
Class: Metabolism > Glycan biosynthesis and metabolism
